Organism: Sus scrofa

Receptors in cell-cell communication lists:
- IGDCC3: listed by ConnectomeDB2025; inferred from the human pair; PMID 32822567, 37398498
- IGDCC4: listed by ConnectomeDB2025; inferred from the human pair; PMID 32822567, 37398498
- PRTG: listed by ConnectomeDB2025; inferred from the human pair; PMID 32822567, 37398498

Ligand: WFIKKN2